Serotonin biosynthesis in Takifugu bimaculatus

Class: Aromatic compound metabolism. Proteins placed by automatic annotation (unreviewed entries).

Sub-pathway: serotonin from L-tryptophan
Step 1 of 2: tryptophan 5-monooxygenase (EC 1.14.16.4). Genes: fugu_011362 (A0A4Z2C7E0)
  (6R)-L-erythro-5,6,7,8-tetrahydrobiopterin + L-tryptophan + O2 = 5-hydroxy-L-tryptophan + (4aS,6R)-4a-hydroxy-L-erythro-5,6,7,8-tetrahydrobiopterin [RHEA:16709]
